EMBL GEMs Comamonas kerstersii 8943, a genome-scale metabolic model of Comamonas kerstersii 8943: subsystems with one or two reactions
The model file names no subsystems; reactions are grouped by the subsystem or pathway that their identifiers have in BiGG, VMH, KEGG or MetaCyc, so a group may be only a fragment of its pathway.

- (R)-Propane-1,2-diol => H2O + Propanal in the cytosol. R Propane 1 2 diol dehydratase, no gene assigned.
Subsystem: 1 2 Propanediol Catabolism

- Coenzyme A + 3-Oxoadipyl-CoA => Acetyl-CoA + Succinyl-CoA in the cytosol. 3-oxoadipyl-CoA thiolase (EC 2.3.1.174), encoded by B5M06_RS14375 [WP_054067053_1] or pcaF [WP_054067328_1].
Subsystem: Benzoate degradation

- 4-Aminobutanal + H2O + Nicotinamide adenine dinucleotide phosphate => 4-Aminobutanoate + 2 H+ + Nicotinamide adenine dinucleotide phosphate - reduced in the cytosol. 4-Aminobutyraldehyde:NAD+ oxidoreductase (EC 1.2.1.3), encoded by exaC [WP_054067787_1] or B5M06_RS01615 [WP_080025138_1].
Subsystem: Urea cycle and metabolism of amino groups

- N-Acetyl-D-glucosamine 6-phosphate <=> N-Acetyl-D-glucosamine 1-phosphate in the cytosol. Phosphoacetylglucosamine mutase (EC 5.4.2.3), no gene assigned.
Subsystem: Aminosugars metabolism

- ATP + Coenzyme A + Propionate (n-C3:0) => AMP + Propanoyl-CoA + Diphosphate in the cytosol. Acetyl-CoA synthase (propionate) (EC 6.2.1.17), encoded by B5M06_RS05405 [WP_054067923_1].
- Coenzyme A + Nicotinamide adenine dinucleotide + (S)-Methylmalonate semialdehyde => CO2 + Nicotinamide adenine dinucleotide - reduced + Propanoyl-CoA in the cytosol. (S)-Methylmalonate semialdehyde:NAD+ oxidoreductase (CoA-propanoylating) (EC 1.2.1.27), encoded by WP_054065671.1 or B5M06_RS14160 [WP_054067089_1].
Subsystem: Propanoate metabolism

- Adenosine + GTP => AMP + GDP + H+ in the cytosol. Adenosine kinase, encoded by B5M06_RS02230 [WP_054067469_1].
- Adenosine + DGTP => AMP + DGDP + H+ in the cytosol. Adenosine kinase, encoded by B5M06_RS02230 [WP_054067469_1].
Subsystem: Purine synthesis

- 5-amino-1-(5-phospho-D-ribosyl)imidazole + H2O => 4-Amino-5-hydroxymethyl-2-methylpyrimidine + Glycolaldehyde + 0.5 O2 + Phosphate in the cytosol. 4 amino 5 hydroxymethyl 2 methylpyrimidine synthetase, encoded by thiC [WP_054067487_1].
Subsystem: Coenzymes and prosthetic groups

- 5-amino-1-(5-phospho-D-ribosyl)imidazole + ATP + CO2 + H2O => 5-amino-1-(5-phospho-D-ribosyl)imidazole-4-carboxylate + ADP + 2 H+ + Phosphate in the cytosol. Phosphoribosylaminoimidazole carboxylase  ATP dependent, encoded by B5M06_RS06265 [WP_054065403_1] and purE [WP_054065404_1].
Subsystem: Purine metabolism (De novo)

- 5-amino-1-(5-phospho-D-ribosyl)imidazole + CO2 <=> 5-amino-1-(5-phospho-D-ribosyl)imidazole-4-carboxylate + H+ in the cytosol. Phosphoribosylaminoimidazole carboxylase (EC 4.1.1.21), encoded by B5M06_RS06265 [WP_054065403_1] and purE [WP_054065404_1].
Subsystem: IMP Biosynthesis

- Nicotinamide adenine dinucleotide + Dihydrolipoamide => H+ + Nicotinamide adenine dinucleotide - reduced + Lipoamide in the cytosol. Pyruvate dehydrogenase (dihydrolipoamide dehydrogenase) reversible (EC 1.8.1.4), encoded by lpdA [WP_054067253_1].
- 2-Oxoglutarate + H+ + Lipoamide <=> CO2 + S Succinyldihydrolipoamide in the cytosol. Oxoglutarate dehydrogenase (lipoamide) (EC 1.2.4.2), encoded by B5M06_RS15840 [WP_054067251_1].
Subsystem: TCA cycle

- D-Glyceraldehyde + H+ + Nicotinamide adenine dinucleotide phosphate - reduced => Glycerol + Nicotinamide adenine dinucleotide phosphate in the cytosol. Alcohol dehydrogenase  glycerol  NADP (EC 1.1.1.72), encoded by B5M06_RS09355 [WP_054065632_1].
- D-Glyceraldehyde + H2O + Nicotinamide adenine dinucleotide => (R)-Glycerate + 2 H+ + Nicotinamide adenine dinucleotide - reduced in the cytosol. D-Glyceraldehyde dehydrogenase (EC 1.2.1.3), encoded by exaC [WP_054067787_1] or B5M06_RS01615 [WP_080025138_1].
Subsystem: Glycerolipid metabolism

- ATP [cytosol] + H2O [cytosol] + L-Arginine [extracellular space] => ADP [cytosol] + L-Arginine [cytosol] + H+ [cytosol] + Phosphate [cytosol]. L-arginine transport via ABC system (EC 3.6.3.21), encoded by B5M06_RS05020 [WP_054066192_1] and B5M06_RS07790 [WP_054067413_1] and WP_054067414.1.
- ATP [cytosol] + H2O [cytosol] + L-Threonine [extracellular space] => ADP [cytosol] + H+ [cytosol] + Phosphate [cytosol] + L-Threonine [cytosol]. L-threonine transport via ABC system, encoded by livG [WP_054067209_1] and B5M06_RS16080 [WP_054067210_1] and B5M06_RS16090 [WP_054067291_1] and livH [WP_054067292_1] and B5M06_RS16070 [WP_054067293_1].
Subsystem: ATP-driven transport

- Betaine aldehyde + H2O + Nicotinamide adenine dinucleotide phosphate => Glycine betaine + 2 H+ + Nicotinamide adenine dinucleotide phosphate - reduced in the cytosol. Betaine-aldehyde dehydrogenase (EC 1.2.1.8), no gene assigned.
Subsystem: Alternate Carbon and Nitrogen source, Amines and Polyamines Metabolism

- Choline + Nicotinamide adenine dinucleotide => Betaine aldehyde + H+ + Nicotinamide adenine dinucleotide - reduced in the cytosol. Choline dehydrogenase (EC 1.1.1.1), encoded by B5M06_RS07375 [WP_054065940_1].
Subsystem: Other Amino Acid Metabolism

- 2 H2O + Cyanophycin (multi-Larginyl-poli [L--aspartic acid]) polimer (n+2) => L-Arginine + L-Aspartate + Cyanophycin (multi-Larginyl-poli [L--aspartic acid]) polimer (n) in the cytosol. Cyanophycinase, no gene assigned.
- L-Arginine + L-Aspartate + 2 ATP + Cyanophycin (multi-Larginyl-poli [L--aspartic acid]) polimer (n) => 2 ADP + 2 H+ + 2 Phosphate + Cyanophycin (multi-Larginyl-poli [L--aspartic acid]) polimer (n+2) in the cytosol. Cyanophycin sinthetase, encoded by cphA [WP_054065174_1].
Subsystem: cyanophycin metabolism

- Ferrocytochrome c C42H53FeN8O6S2 + Ferricytochrome c <=> Ferricytochrome b + Ferrocytochrome C in the cytosol. Cytochrome b Cytochrome c electron transfer, encoded by B5M06_RS01365 [WP_054066711_1].
- Menaquinol 8 [cytosol] + 2 Ferricytochrome b [cytosol] => Menaquinone 8 [cytosol] + 2 H+ [periplasm] + 2 Ferrocytochrome c C42H53FeN8O6S2 [cytosol]. Cytochrome b Menaquinone oxidoreductase, no gene assigned.
Subsystem: Energy Metabolism

- CTP + DCMP <=> CDP + DCDP in the cytosol. Adenylate kinase, no gene assigned.
Subsystem: Nucleotides

- CTP + H+ + H2O => Ammonium + UTP in the cytosol. DCTP deaminase (EC 3.5.4.13), encoded by dcd [WP_054066100_1].
Subsystem: Pyrimidine metabolism

- ATP + Deoxyguanosine => ADP + DGMP + H+ in the cytosol. Deoxyguanosine kinase (EC 2.7.1.113, 2.7.1.145, 2.7.1.74), no gene assigned.
- Guanosine + H2O => Guanine + D-Ribose in the cytosol. Gnnuc (EC 3.2.2.8), no gene assigned.
Subsystem: Purine metabolism

- 5,6-dihydrouracil + H2O => H+ + N-Carbamoyl-beta-alanine in the cytosol. Dihydropyrimidinase (5,6-dihydrouracil) (EC 3.5.2.2), no gene assigned.
- 2 H+ + H2O + N-Carbamoyl-beta-alanine => Beta-Alanine + CO2 + Ammonium in the cytosol. B-ureidopropionase (EC 3.5.1.6), encoded by B5M06_RS09535 [WP_054065674_1].
Subsystem: Pyrimidine catabolism

- GTP + 3 H2O => Formate + 2 H+ + Diphosphate + 2 5 Diamino 6 hydroxy 4 5 phosphoribosylamino pyrimidine in the cytosol. GTP cyclohydrolase II, encoded by ribBA [WP_054066677_1].
- H+ + H2O + 2 5 Diamino 6 hydroxy 4 5 phosphoribosylamino pyrimidine => 5-Amino-6-(5'-phosphoribosylamino)uracil + Ammonium in the cytosol. Diaminohydroxyphosphoribosylaminopyrimidine deaminase, encoded by ribD [WP_054066782_1].
Subsystem: Riboflavin metabolism

- D-Fructose 1-phosphate <=> Dihydroxyacetone phosphate + D-Glyceraldehyde in the cytosol. D Fructose 1 phosphate D glyceraldehyde 3 phosphate lyase (EC 4.1.2.13), encoded by fba [WP_054065809_1].
Subsystem: Fructose and mannose metabolism

- Formate + Nicotinamide adenine dinucleotide => CO2 + Nicotinamide adenine dinucleotide - reduced in the cytosol. Formate dehydrogenase (EC 1.2.1.2), encoded by (fdhD [WP_054065068_1] and B5M06_RS01475 [WP_054065512_1]) or (fdhE [WP_054066327_1] and B5M06_RS13030 [WP_054066328_1] and fdxH [WP_054066329_1]).
Subsystem: Methane metabolism

- O2 + Ethanesulfonate + Flavin mononucleotide reduced => Acetaldehyde + FMN + H+ + H2O + Sulfite in the cytosol. FMN dependent monooxygenase  ethanesulfonate, no gene assigned.
Subsystem: Phosphate and sulfur

- FMN + H+ + Nicotinamide adenine dinucleotide phosphate - reduced => Nicotinamide adenine dinucleotide phosphate + Flavin mononucleotide reduced in the cytosol. FMN reductase  NADPH dependent, encoded by B5M06_RS07480 [WP_054065921_1].
Subsystem: Membrane bioenergetics

- H+ + Nicotinamide adenine dinucleotide phosphate + 2 Reduced ferredoxin <=> Nicotinamide adenine dinucleotide phosphate - reduced + 2 Oxidized ferredoxin in the cytosol. Ferredoxin---NADP+ reductase (EC 1.18.1.2), no gene assigned.
Subsystem: Photosynthesis

- H2O + Formamide => Formate + Ammonium in the cytosol. FORAMD (EC 3.5.1.49), encoded by B5M06_RS09490 [WP_054065684_1].
Subsystem: Carbohydrates and related molecules

- Flavin adenine dinucleotide oxidized + Glycerol 3-phosphate => Dihydroxyacetone phosphate + Flavin adenine dinucleotide reduced in the cytosol. Glycerol-3-phosphate dehydrogenase (FAD) (EC 1.1.99.5), encoded by B5M06_RS06945 [WP_054065028_1].
- Acetoacetate + Succinyl-CoA => Acetoacetyl-CoA + Succinate in the cytosol. 3-oxoacid CoA-transferase (Succinyl-CoA: acetoacetate) (EC 2.8.3.5), encoded by B5M06_RS15180 [WP_054065777_1] or (B5M06_RS15185 [WP_054065776_1] and B5M06_RS15180 [WP_054065777_1]).
Subsystem: Central Metabolism

- 4-Aminobutanoate [cytosol] + L-Glutamate [extracellular space] <=> L-Glutamate [cytosol] + 4-Aminobutanoate [extracellular space]. 4-aminobutyrate/glutamate antiport, encoded by gadC [WP_054065094_1].
Subsystem: Putative Transporters

- (R)-S-Lactoylglutathione <=> Reduced glutathione + Methylglyoxal in the cytosol. Glyoxalase I; Ni-dependent (EC 4.4.1.5), encoded by gloA [WP_054065296_1].
Subsystem: Calvin cycle/Pentose phosphate pathway

- 2 Reduced glutathione + Hydrogen peroxide => Oxidized glutathione + 2 H2O in the cytosol. Glutathione peridoxase (EC 1.11.1.9), encoded by B5M06_RS05185 [WP_054067987_1].
Subsystem: Glutathione metabolism

- CO2 + H2O <=> H+ + Bicarbonate in the cytosol. HCO3 equilibration reaction (EC 4.2.1.1), encoded by can [WP_054065897_1] (can also be spontaneous).
Subsystem: Butanoate metabolism

- Hydroxymethylglutaryl CoA => Acetoacetate + Acetyl-CoA in the cytosol. Hydroxymethylglutaryl-CoA lyase (EC 4.1.3.4), encoded by B5M06_RS04045 [WP_054065876_1] or WP_080025406.1.
- 2-C-methyl-D-erythritol 2,4-cyclodiphosphate + Nicotinamide adenine dinucleotide phosphate - reduced => 1-hydroxy-2-methyl-2-(E)-butenyl 4-diphosphate + H2O + Nicotinamide adenine dinucleotide phosphate in the cytosol. 2C-methyl-D-erythritol 2,4 cyclodiphosphate dehydratase, encoded by ispG [WP_054066414_1].
Subsystem: Terpenoid backbone biosynthesis

- Potassium [cytosol] + H+ [extracellular space] => H+ [cytosol] + Potassium [extracellular space]. Potassium transport out via proton antiport, encoded by B5M06_RS11855 [WP_054067612_1] or B5M06_RS11860 [WP_054067613_1] or B5M06_RS11870 [WP_054067615_1] or B5M06_RS11880 [WP_054067617_1].
- Nitrite [cytosol] => Nitrite [extracellular space]. Nitrite transport, extracellular, encoded by B5M06_RS05230 [WP_054067954_1].
Subsystem: Channel-type facilitator

- 2-C-methyl-D-erythritol 2,4-cyclodiphosphate + H+ => 1-hydroxy-2-methyl-2-(E)-butenyl 4-diphosphate + H2O in the cytosol. 2C-methyl-D-erythritol 2,4 cyclodiphosphate dehydratase, encoded by ispG [WP_054066414_1].
Subsystem: Polyprenyl Metabolism

- H+ + Ammonia <=> Ammonium in the cytosol. Ammomnium proton dissociation, spontaneous (no gene).
Subsystem: Other

- ATP + H2O => ADP + H+ + Phosphate in the cytosol. Nucleoside-triphosphatase (ATP) (EC 3.6.4.9), encoded by ftsH [WP_054065507_1] or dnaK [WP_054066808_1] or rsgA [WP_054067525_1].
- ATP + H2O => ADP + H+ + Phosphate in the cytosol. ATP maintenance requirement (EC 3.6.1.15, 3.6.1.3, 3.6.1.5), spontaneous (no gene).
Subsystem: Biomass and maintenance functions

- N2-Acetyl-L-ornithine + L-Glutamate <=> N-Acetyl-L-glutamate + Ornithine in the cytosol. Ornithine transacetylase (EC 2.3.1.35), encoded by B5M06_RS15415 [WP_054066216_1] or argJ [WP_054067372_1].
Subsystem: Amino Acid Metabolism

- H+ + Pyruvate + Lipoamide => CO2 + S-Acetyldihydrolipoamide in the cytosol. Pyruvate dehydrogenase (lipoamide) (EC 1.2.4.1), encoded by aceE [WP_054065785_1].
- Coenzyme A + S-Acetyldihydrolipoamide <=> Acetyl-CoA + Dihydrolipoamide in the cytosol. Pyruvate dehydrogenase (dihydrolipoamide) reversible (EC 2.3.1.12), encoded by aceF [WP_054065786_1].
Subsystem: Gluconeogenesis

- H+ + L-Phenylalanine => CO2 + Phenethylamine in the cytosol. L-Phenylalanine carboxy-lyase (EC 4.1.1.53), encoded by B5M06_RS09185 [WP_054065605_1].
- H2O + O2 + Phenethylamine => Hydrogen peroxide + Ammonium + Phenylacetaldehyde in the cytosol. Phenethylamine oxidase (EC 1.4.3.6), no gene assigned.
Subsystem: Phenylalanine metabolism

- H2O + Phosphatidyl 1D myo inositol => 1,2-Diacyl-sn-glycerol (dihexadecanoyl, n-C16:0) + H+ + 1D-myo-Inositol 1-phosphate in the cytosol. PLCD, no gene assigned.
Subsystem: Fatty Acid Metabolism

- ATP + Diphosphate => ADP + Inorganic triphosphate in the cytosol. Polyphosphate kinase, encoded by ppk2 [WP_077344790_1] or WP_080025322.1.
- ATP + Phosphate => ADP + Diphosphate in the cytosol. Polyphosphate kinase, encoded by ppk2 [WP_077344790_1].
Subsystem: Respiration

- Hydrogen peroxide + Methanol => Formaldehyde + 2 H2O in the cytosol. Peroxidase (multiple substrates) (EC 1.11.1.7), encoded by katG [WP_054065779_1].
Subsystem: Redox Metabolism

- O2 + Pyridoxine => Hydrogen peroxide + Pyridoxal in the cytosol. Pyridoxine oxidase (EC 1.4.3.5), encoded by pdxH [WP_054065294_1] or B5M06_RS11220 [WP_054066854_1].
Subsystem: Vitamin B6 metabolism

- L-Serine => H+ + Pyruvate + Ammonia in the cytosol. SER AL (EC 4.3.1.19), encoded by ilvA [WP_054065164_1].
Subsystem: Glycine, serine and threonine metabolism

- Pyruvate + L-Serine <=> L-Alanine + Hydroxypyruvate in the cytosol. Serine-pyruvate aminotransferase (EC 2.6.1.51), encoded by B5M06_RS07170 [WP_054067161_1].
Subsystem: Alanine, aspartate and glutamate metabolism

- H+ + Nicotinamide adenine dinucleotide phosphate - reduced + Succinyl-CoA <=> Coenzyme A + Nicotinamide adenine dinucleotide phosphate + Succinic semialdehyde in the cytosol. Succinyl-coA reductase (NADPH) (EC 1.2.1.76), encoded by B5M06_RS03835 [WP_054065156_1].
Subsystem: Oxidoreduction of electron transfer metabolites

- ATP [cytosol] + H2O [cytosol] + Succinate [extracellular space] => ADP [cytosol] + H+ [cytosol] + Phosphate [cytosol] + Succinate [cytosol]. Succinate transport via ABC system, encoded by B5M06_RS16105 [WP_054067206_1].
Subsystem: SUCC transport

- Hydrogen peroxide + Reduced thioredoxin => 2 H2O + Oxidized thioredoxin in the cytosol. Hydrogen peroxide reductase (thioredoxin) (EC 1.11.1.16), encoded by (trxA [WP_054065449_1] and B5M06_RS01920 [WP_054066800_1]) or (B5M06_RS15515 [WP_054065555_1] and ahpC [WP_054066066_1]) or (B5M06_RS01920 [WP_054066800_1] and trxC [WP_054067788_1]).
Subsystem: Cofactor and Prosthetic Group Metabolism

- H2O + Thiamin => 4-Amino-5-hydroxymethyl-2-methylpyrimidine + 4-Methyl-5-(2-hydroxyethyl)-thiazole + H+ in the cytosol. Thiaminase (EC 3.5.99.2), encoded by B5M06_RS13730 [WP_054065308_1] or tenA [WP_054065482_1].
Subsystem: Thiamine metabolism

- 2-Oxoglutarate + L-Tryptophan <=> L-Glutamate + Indolepyruvate in the cytosol. Tryptophan transaminase (EC 2.6.1.27), encoded by B5M06_RS09545 [WP_054065676_1] or B5M06_RS04425 [WP_054066007_1] or WP_054066212.1 or B5M06_RS15025 [WP_054067812_1].
Subsystem: Tryptophan metabolism

- 2 H+ + H2O + Urea => CO2 + 2 Ammonium in the cytosol. Urease (EC 3.5.1.5), encoded by ureC [WP_054067672_1] and B5M06_RS12235 [WP_054067673_1] and B5M06_RS12245 [WP_054067675_1].
Subsystem: UREA CYCLE

- ATP [cytosol] + H2O [cytosol] + Urea [periplasm] => ADP [cytosol] + H+ [cytosol] + Phosphate [cytosol] + Urea [cytosol]. Urea transport via ABC system (periplasm), encoded by urtA [WP_054067677_1] and urtC [WP_054067679_1] and urtD [WP_054067680_1] and urtE [WP_054067681_1] and B5M06_RS14305 [WP_077344989_1].
Subsystem: Transport, ABC system